Lipoprotein biosynthesis (signal peptide cleavage) in Umezawaea tangerina

Class: Protein modification. Proteins placed by automatic annotation (unreviewed entries).

Other members. Genes: lspA (CLV43_10468, A0A2T0T9C3), lspA (CLV43_104296, A0A2T0T9X0)
